Organism: Ananas comosus
Source: MapMan bin assignment (PLAZA 5.0)

Genes assigned to this bin (1):
- Aco012830

MapMan bin: Phytohormone action > strigolactone > biosynthesis > carotenoid cleavage dioxygenase (CCD7)
Identifier: 11.9.1.2
Parent bin: Phytohormone action > strigolactone > biosynthesis
